# Degradation of flavonoids - Prescottella soli
KEGG pathway psow00946
Organism: Prescottella soli (Prokaryotes > Bacteria > Actinomycetota > Prescottella)
The steps and any description are KEGG's general ones. This genome's genes are matched to them by orthology.
Only part of this genome's gene assignments is listed here.
Class: Metabolism > Biosynthesis of other secondary metabolites

Flavonoids are polyphenolic compounds with the C6-C3-C6 skeleton structure. Natural flavonoids, including their O-glycoside and C-glycoside forms, are synthesized as plant secondary metabolites and thus ubiquitously found in foods of plant origin. Because of the potential health benefits of dietary flavonoids, there has been much interest in characterizing the involvement of gut microbiome and identifying key metabolites and their interactions. For example, equol metabolized from soy products is known to have estrogenic activity.

## Reactions
Daidzin => Daidzein. Daidzin + H2O <=> Daidzein + beta-D-Glucose (R13051, EC 3.2.1.21). Catalysed by beta-glucosidase: ABI214_00700.
Genistin => Genistein. Genistin + H2O <=> Genistein + beta-D-Glucose (R13052, EC 3.2.1.21). Catalysed by beta-glucosidase: ABI214_00700.
Isoquercitrin => Quercetin. Isoquercitrin + H2O <=> Quercetin + beta-D-Glucose (R13065, EC 3.2.1.21). Catalysed by beta-glucosidase: ABI214_00700.
Naringenin 7-O-beta-D-glucoside => Naringenin. Naringenin 7-O-beta-D-glucoside + H2O <=> Naringenin + beta-D-Glucose (R13081, EC 3.2.1.21). Catalysed by beta-glucosidase: ABI214_00700.
